# tetrapyrrole synthesis > GSA;amino acid metabolism > degradation > glutamate family > arginine;amino acid metabolism > synthesis

Organism: Chlamydomonas reinhardtii
Source: MapMan bin assignment (MapMan 3, JGI v5.5)

tetrapyrrole synthesis > GSA;amino acid metabolism > degradation > glutamate family > arginine;amino acid metabolism > synthesis > glutamate family (1):
CHLRE_11g474800v5

Parent bin: tetrapyrrole synthesis > GSA;amino acid metabolism > degradation > glutamate family > arginine;amino acid metabolism
Child terms with annotated genes: tetrapyrrole synthesis > GSA;amino acid metabolism > degradation > glutamate family > arginine;amino acid metabolism > synthesis > glutamate family (1)
